Protoporphyrin-IX biosynthesis in Crotophaga sulcirostris

Class: Porphyrin-containing compound metabolism. Proteins placed by automatic annotation (unreviewed entries).

Sub-pathway: 5-aminolevulinate from glycine
Step 1 of 1: 5-aminolevulinate synthase (EC 2.3.1.37). Genes: Alas1 (CROSUL_R01373, A0A7K5I8Y4)
  succinyl-CoA + glycine + H(+) = 5-aminolevulinate + CO2 + CoA [RHEA:12921]

Sub-pathway: coproporphyrinogen-III from 5-aminolevulinate
Step 1 of 4: porphobilinogen synthase (EC 4.2.1.24). Genes: Alad (CROSUL_R03110, A0A7K5HA19)
  2 5-aminolevulinate = porphobilinogen + 2 H2O + H(+) [RHEA:24064]
Step 2 of 4: hydroxymethylbilane synthase (EC 2.5.1.61). Genes: Hmbs (CROSUL_R09431, A0A7K5HZJ6)
  4 porphobilinogen + H2O = hydroxymethylbilane + 4 NH4(+) [RHEA:13185]
Step 3 of 4: uroporphyrinogen-III synthase (EC 4.2.1.75). Genes: Uros (CROSUL_R12721, A0A7K5HGM4)
  hydroxymethylbilane = uroporphyrinogen III + H2O [RHEA:18965]
Step 4 of 4: uroporphyrinogen decarboxylase (EC 4.1.1.37). Genes: Urod (CROSUL_R03453, A0A7K5HRF4)
  uroporphyrinogen III + 4 H(+) = coproporphyrinogen III + 4 CO2 [RHEA:19865]
  uroporphyrinogen I + 4 H(+) = coproporphyrinogen I + 4 CO2 [RHEA:31239]

Sub-pathway: protoporphyrinogen-IX from coproporphyrinogen-III (O2 route)
Step 1 of 1: coproporphyrinogen oxidase (EC 1.3.3.3). Genes: Cpox (CROSUL_R06993, A0A7K5HS93)
  coproporphyrinogen III + O2 + 2 H(+) = protoporphyrinogen IX + 2 CO2 + 2 H2O [RHEA:18257]

Sub-pathway: protoporphyrin-IX from protoporphyrinogen-IX
Step 1 of 1: protoporphyrinogen oxidase (EC 1.3.3.4). Genes: Ppox (CROSUL_R14610, A0A7K5IB76)
  protoporphyrinogen IX + 3 O2 = protoporphyrin IX + 3 H2O2 [RHEA:25576]
